EMBL GEMs Geodermatophilus taihuensis DSM 45962: Membrane Lipid Metabolism
Organism: Geodermatophilus taihuensis DSM 45962
47 reactions and 31 genes.
The model file names no subsystems; reactions are grouped by the subsystem or pathway that their identifiers have in BiGG, VMH, KEGG or MetaCyc, so a group may be only a fragment of its pathway.

- Butanoyl-CoA + Flavin adenine dinucleotide oxidized <=> Crotonoyl-CoA + Flavin adenine dinucleotide reduced in the cytosol. Acyl-CoA dehydrogenase (butanoyl-CoA) (EC 1.3.99.3), encoded by WP_091554529.1 or WP_091554686.1 or WP_091555016.1 or WP_091560065.1 or WP_091560068.1 or WP_091561549.1 or WP_091563501.1.
- (S)-3-Hydroxybutanoyl-CoA <=> Crotonoyl-CoA + H2O in the cytosol. 3-hydroxyacyl-CoA dehydratase (3-hydroxybutanoyl-CoA) (EC 4.2.1.55), encoded by WP_091555007.1 or WP_091555810.1 or WP_091559263.1 or WP_091559637.1 or WP_091559864.1 or WP_091560870.1 or WP_091563854.1.
- Flavin adenine dinucleotide oxidized + Hexanoyl-CoA (n-C6:0CoA) <=> Flavin adenine dinucleotide reduced + Trans-Hex-2-enoyl-CoA in the cytosol. Acyl-CoA dehydrogenase (hexanoyl-CoA) (EC 1.3.99.3), encoded by WP_091554529.1 or WP_091554686.1 or WP_091555016.1 or WP_091560065.1 or WP_091560068.1 or WP_091561549.1 or WP_091563501.1.
- (S)-3-Hydroxyhexanoyl-CoA <=> H2O + Trans-Hex-2-enoyl-CoA in the cytosol. 3-hydroxyacyl-CoA dehydratase (3-hydroxyhexanoyl-CoA) (EC 4.2.1.74), encoded by WP_091555007.1 or WP_091555810.1 or WP_091559263.1 or WP_091559637.1 or WP_091559864.1 or WP_091560870.1 or WP_091561937.1 or WP_091563854.1.
- Flavin adenine dinucleotide oxidized + Octanoyl-CoA (n-C8:0CoA) <=> Flavin adenine dinucleotide reduced + Trans-Oct-2-enoyl-CoA in the cytosol. Acyl-CoA dehydrogenase (octanoyl-CoA) (EC 1.3.99.3), encoded by WP_091554686.1 or WP_091555016.1 or WP_091560065.1 or WP_091560068.1 or WP_091561549.1 or WP_091563501.1.
- (S)-3-Hydroxyoctanoyl-CoA <=> H2O + Trans-Oct-2-enoyl-CoA in the cytosol. 3-hydroxyacyl-CoA dehydratase (3-hydroxyoctanoyl-CoA) (EC 4.2.1.74), encoded by WP_091555007.1 or WP_091555810.1 or WP_091559263.1 or WP_091559637.1 or WP_091559864.1 or WP_091560870.1 or WP_091561937.1 or WP_091563854.1.
- Dodecanoyl-CoA (n-C12:0CoA) + Flavin adenine dinucleotide oxidized => Trans-Dodec-2-enoyl-CoA + Flavin adenine dinucleotide reduced in the cytosol. Acyl-CoA dehydrogenase (dodecanoyl-CoA) (EC 1.3.99.3), encoded by WP_091554686.1 or WP_091555016.1 or WP_091560065.1 or WP_091560068.1 or WP_091561549.1 or WP_091563501.1.
- (S)-3-Hydroxydodecanoyl-CoA <=> Trans-Dodec-2-enoyl-CoA + H2O in the cytosol. 3-hydroxyacyl-CoA dehydratase (3-hydroxydodecanoyl-CoA) (EC 4.2.1.74), encoded by WP_091555007.1 or WP_091555810.1 or WP_091559263.1 or WP_091559637.1 or WP_091559864.1 or WP_091560870.1 or WP_091563854.1.
- Flavin adenine dinucleotide oxidized + Tetradecanoyl-CoA (n-C14:0CoA) <=> Flavin adenine dinucleotide reduced + Trans-Tetradec-2-enoyl-CoA in the cytosol. Acyl-CoA dehydrogenase (tetradecanoyl-CoA) (EC 1.3.99.3), encoded by WP_091554686.1 or WP_091555016.1 or WP_091560065.1 or WP_091560068.1 or WP_091561549.1 or WP_091563501.1.
- Tetradecenoyl-CoA (n-C14:1CoA) <=> Trans-Tetradec-2-enoyl-CoA in the cytosol. 3-cis-2-trans-enoyl-CoA isomerase (EC 5.3.3.8), encoded by WP_091555007.1 or WP_091555810.1 or WP_091556190.1 or WP_091559263.1 or WP_091559864.1 or WP_091560870.1 or WP_091563854.1.
- (S)-3-Hydroxytetradecanoyl-CoA <=> H2O + Trans-Tetradec-2-enoyl-CoA in the cytosol. 3-hydroxyacyl-CoA dehydratase (3-hydroxytetradecanoyl-CoA) (EC 4.2.1.74), encoded by WP_091555007.1 or WP_091555810.1 or WP_091559263.1 or WP_091559637.1 or WP_091559864.1 or WP_091560870.1 or WP_091561937.1 or WP_091563854.1.
- Flavin adenine dinucleotide oxidized + Stearoyl-CoA (n-C18:0CoA) <=> Flavin adenine dinucleotide reduced + Trans-Octadec-2-enoyl-CoA in the cytosol. Acyl-CoA dehydrogenase (octadecanoyl-CoA), encoded by WP_091554686.1 or WP_091555016.1 or WP_091560065.1 or WP_091560068.1 or WP_091561549.1 or WP_091563501.1.
- Octadecenoyl-CoA (n-C18:1CoA) <=> Trans-Octadec-2-enoyl-CoA in the cytosol. 3-cis-2-trans-enoyl-CoA isomerase (EC 5.3.3.8), encoded by WP_091555007.1 or WP_091555810.1 or WP_091556190.1 or WP_091559263.1 or WP_091559864.1 or WP_091560870.1 or WP_091563854.1.
- (S)-3-Hydroxyoctadecanoyl-CoA <=> H2O + Trans-Octadec-2-enoyl-CoA in the cytosol. 3-hydroxyacyl-CoA dehydratase (3-hydroxyoctadecanoyl-CoA) (EC 4.2.1.134), encoded by WP_091555007.1 or WP_091555810.1 or WP_091559263.1 or WP_091559637.1 or WP_091559864.1 or WP_091560870.1 or WP_091563854.1.
- Hexadecenoyl-CoA (n-C16:1CoA) <=> Trans-Hexadec-2-enoyl-CoA in the cytosol. 3-cis-2-trans-enoyl-CoA isomerase (EC 5.3.3.8), encoded by WP_091555007.1 or WP_091555810.1 or WP_091556190.1 or WP_091559263.1 or WP_091559864.1 or WP_091560870.1 or WP_091563854.1.
- Flavin adenine dinucleotide oxidized + Palmitoyl-CoA (n-C16:0CoA) <=> Flavin adenine dinucleotide reduced + Trans-Hexadec-2-enoyl-CoA in the cytosol. Acyl-CoA dehydrogenase (hexadecanoyl-CoA) (EC 1.3.99.3), encoded by WP_091554686.1 or WP_091555016.1 or WP_091560065.1 or WP_091560068.1 or WP_091561549.1 or WP_091563501.1.
- (S)-3-Hydroxyhexadecanoyl-CoA <=> H2O + Trans-Hexadec-2-enoyl-CoA in the cytosol. 3-hydroxyacyl-CoA dehydratase (3-hydroxyhexadecanoyl-CoA) (EC 4.2.1.74), encoded by WP_091555007.1 or WP_091555810.1 or WP_091559263.1 or WP_091559637.1 or WP_091559864.1 or WP_091560870.1 or WP_091561937.1 or WP_091563854.1.
- 2 Acetyl-CoA <=> Acetoacetyl-CoA + Coenzyme A in the cytosol. Acetyl-CoA C-acetyltransferase (EC 2.3.1.9), encoded by WP_091554608.1 or WP_091555786.1 or WP_091556794.1 or WP_091558127.1 or WP_091558164.1 or WP_091559317.1 or WP_091563482.1.
- Acetoacetyl-CoA + H+ + Nicotinamide adenine dinucleotide - reduced <=> (S)-3-Hydroxybutanoyl-CoA + Nicotinamide adenine dinucleotide in the cytosol. 3-hydroxyacyl-CoA dehydrogenase (acetoacetyl-CoA) (EC 1.1.1.35), encoded by WP_091553467.1 or WP_091555776.1 or WP_091559637.1 or WP_091563732.1.
- (S)-3-Hydroxybutanoyl-CoA + Nicotinamide adenine dinucleotide => Acetoacetyl-CoA + H+ + Nicotinamide adenine dinucleotide - reduced in the cytosol. 3-hydroxyacyl-CoA dehydrogenase (acetoacetyl-CoA) (EC 1.1.1.35), encoded by WP_091556190.1 or WP_091559637.1 or WP_091563844.1.
- Acetoacetyl-CoA + Coenzyme A => 2 Acetyl-CoA in the cytosol. 3-ketoacyl-CoA thiolase (EC 2.3.1.9), encoded by WP_091554608.1 or WP_091558164.1.
- Acetyl-CoA + Butanoyl-CoA <=> 3-Oxohexanoyl-CoA + Coenzyme A in the cytosol. Acetyl-CoA C-acyltransferase (butanoyl-CoA) (r) (EC 2.3.1.9), encoded by WP_091554608.1 or WP_091556794.1 or WP_091558164.1.
- 3-Oxohexanoyl-CoA + H+ + Nicotinamide adenine dinucleotide - reduced <=> (S)-3-Hydroxyhexanoyl-CoA + Nicotinamide adenine dinucleotide in the cytosol. 3-hydroxyacyl-CoA dehydrogenase (3-oxohexanoyl-CoA) (EC 1.1.1.35), encoded by WP_091553467.1 or WP_091555776.1 or WP_091559637.1 or WP_091563732.1.
- (S)-3-Hydroxyhexanoyl-CoA + Nicotinamide adenine dinucleotide => 3-Oxohexanoyl-CoA + H+ + Nicotinamide adenine dinucleotide - reduced in the cytosol. 3-hydroxyacyl-CoA dehydrogenase (3-oxohexanoyl-CoA) (EC 1.1.1.35), encoded by WP_091556190.1 or WP_091559637.1 or WP_091563844.1.
- Acetyl-CoA + Hexanoyl-CoA (n-C6:0CoA) <=> 3-Oxooctanoyl-CoA + Coenzyme A in the cytosol. Acetyl-CoA C-acyltransferase (hexanoyl-CoA) (r) (EC 2.3.1.9), encoded by WP_091554608.1 or WP_091556794.1 or WP_091558164.1.
- 3-Oxooctanoyl-CoA + H+ + Nicotinamide adenine dinucleotide - reduced <=> (S)-3-Hydroxyoctanoyl-CoA + Nicotinamide adenine dinucleotide in the cytosol. 3-hydroxyacyl-CoA dehydrogenase (3-oxooctanoyl-CoA) (EC 1.1.1.35), encoded by WP_091553467.1 or WP_091555776.1 or WP_091559637.1 or WP_091563732.1.
- (S)-3-Hydroxyoctanoyl-CoA + Nicotinamide adenine dinucleotide => 3-Oxooctanoyl-CoA + H+ + Nicotinamide adenine dinucleotide - reduced in the cytosol. 3-hydroxyacyl-CoA dehydrogenase (3-oxooctanoyl-CoA) (EC 1.1.1.35), encoded by WP_091556190.1 or WP_091559637.1 or WP_091563844.1.
- Acetyl-CoA + Octanoyl-CoA (n-C8:0CoA) <=> 3-Oxodecanoyl-CoA + Coenzyme A in the cytosol. Acetyl-CoA C-acyltransferase (octanoyl-CoA) (r) (EC 2.3.1.9), encoded by WP_091554608.1 or WP_091556794.1 or WP_091558164.1.
- 3-Oxodecanoyl-CoA + H+ + Nicotinamide adenine dinucleotide - reduced <=> (S)-3-Hydroxydecanoyl-CoA + Nicotinamide adenine dinucleotide in the cytosol. 3-hydroxyacyl-CoA dehydrogenase (3-oxodecanoyl-CoA) (EC 1.1.1.35), encoded by WP_091553467.1 or WP_091555776.1 or WP_091559637.1 or WP_091563732.1.
- (S)-3-Hydroxydecanoyl-CoA <=> Trans-Dec-2-enoyl-CoA + H2O in the cytosol. 3-hydroxyacyl-CoA dehydratase (3-hydroxydecanoyl-CoA) (EC 4.2.1.74), encoded by WP_091555007.1 or WP_091555810.1 or WP_091559263.1 or WP_091559637.1 or WP_091559864.1 or WP_091560870.1 or WP_091561937.1 or WP_091563854.1.
- Decanoyl-CoA (n-C10:0CoA) + Flavin adenine dinucleotide oxidized <=> Trans-Dec-2-enoyl-CoA + Flavin adenine dinucleotide reduced in the cytosol. Acyl-CoA dehydrogenase (decanoyl-CoA) (EC 1.3.99.3), encoded by WP_091554686.1 or WP_091555016.1 or WP_091560065.1 or WP_091560068.1 or WP_091561549.1 or WP_091563501.1.
- (S)-3-Hydroxydecanoyl-CoA + Nicotinamide adenine dinucleotide => 3-Oxodecanoyl-CoA + H+ + Nicotinamide adenine dinucleotide - reduced in the cytosol. 3-hydroxyacyl-CoA dehydrogenase (3-oxodecanoyl-CoA) (EC 1.1.1.35), encoded by WP_091556190.1 or WP_091559637.1 or WP_091563844.1.
- Acetyl-CoA + Dodecanoyl-CoA (n-C12:0CoA) <=> 3-Oxotetradecanoyl-CoA + Coenzyme A in the cytosol. Acetyl-CoA C-acyltransferase (dodecanoyl-CoA) (r) (EC 2.3.1.9), encoded by WP_091554608.1 or WP_091556794.1 or WP_091558164.1.
- 3-Oxotetradecanoyl-CoA + H+ + Nicotinamide adenine dinucleotide - reduced <=> (S)-3-Hydroxytetradecanoyl-CoA + Nicotinamide adenine dinucleotide in the cytosol. 3-hydroxyacyl-CoA dehydrogenase (3-oxotetradecanoyl-CoA) (EC 1.1.1.35), encoded by WP_091553467.1 or WP_091555776.1 or WP_091559637.1 or WP_091563732.1.
- (S)-3-Hydroxytetradecanoyl-CoA + Nicotinamide adenine dinucleotide => 3-Oxotetradecanoyl-CoA + H+ + Nicotinamide adenine dinucleotide - reduced in the cytosol. 3-hydroxyacyl-CoA dehydrogenase (3-oxotetradecanoyl-CoA) (EC 1.1.1.35), encoded by WP_091556190.1 or WP_091559637.1 or WP_091563844.1.
- Acetyl-CoA + Tetradecanoyl-CoA (n-C14:0CoA) <=> 3-Oxohexadecanoyl-CoA + Coenzyme A in the cytosol. Acetyl-CoA C-acyltransferase (tetradecanoyl-CoA) (r) (EC 2.3.1.9), encoded by WP_091554608.1 or WP_091556794.1 or WP_091558164.1.
- 3-Oxohexadecanoyl-CoA + H+ + Nicotinamide adenine dinucleotide - reduced <=> (S)-3-Hydroxyhexadecanoyl-CoA + Nicotinamide adenine dinucleotide in the cytosol. 3-hydroxyacyl-CoA dehydrogenase (3-oxohexadecanoyl-CoA) (EC 1.1.1.35), encoded by WP_091553467.1 or WP_091555776.1 or WP_091559637.1 or WP_091563732.1.
- (S)-3-Hydroxyhexadecanoyl-CoA + Nicotinamide adenine dinucleotide => 3-Oxohexadecanoyl-CoA + H+ + Nicotinamide adenine dinucleotide - reduced in the cytosol. 3-hydroxyacyl-CoA dehydrogenase (3-oxohexadecanoyl-CoA) (EC 1.1.1.35), encoded by WP_091556190.1 or WP_091559637.1 or WP_091563844.1.
- 3-Oxooctadecanoyl-CoA + Coenzyme A <=> Acetyl-CoA + Palmitoyl-CoA (n-C16:0CoA) in the cytosol. Acetyl-CoA acyltransferase (hexadecanoyl-CoA), (r), encoded by WP_091554608.1 or WP_091558164.1.
- Acetyl-CoA + ATP + Bicarbonate => ADP + H+ + Malonyl-CoA + Phosphate in the cytosol. Acetyl-CoA carboxylase (EC 6.4.1.2), encoded by WP_091555463.1 and WP_091556863.1.
- Acyl carrier protein + Malonyl-CoA <=> Coenzyme A + Malonyl-[acyl-carrier protein] in the cytosol. Malonyl-CoA-ACP transacylase (EC 2.3.1.86), encoded by WP_091563253.1.
- Acyl carrier protein + Acetyl-CoA <=> Acetyl-ACP + Coenzyme A in the cytosol. Acetyl-CoA ACP transacylase (EC 2.3.1.86), encoded by WP_091554714.1.
- 3-Oxododecanoyl-CoA + Coenzyme A => Acetyl-CoA + Decanoyl-CoA (n-C10:0CoA) in the cytosol. Acetyl-CoA C-acyltransferase (decanoyl-CoA) (r) (EC 2.3.1.9), encoded by WP_091554608.1 or WP_091556794.1 or WP_091558164.1.
- 3-Oxododecanoyl-CoA + H+ + Nicotinamide adenine dinucleotide - reduced <=> (S)-3-Hydroxydodecanoyl-CoA + Nicotinamide adenine dinucleotide in the cytosol. 3-hydroxyacyl-CoA dehydrogenase (3-oxododecanoyl-CoA) (EC 1.1.1.35), encoded by WP_091553467.1 or WP_091555776.1 or WP_091559637.1 or WP_091563732.1.
- (S)-3-Hydroxydodecanoyl-CoA + Nicotinamide adenine dinucleotide => 3-Oxododecanoyl-CoA + H+ + Nicotinamide adenine dinucleotide - reduced in the cytosol. 3-hydroxyacyl-CoA dehydrogenase (3-oxododecanoyl-CoA) (EC 1.1.1.35), encoded by WP_091556190.1 or WP_091559637.1 or WP_091563844.1.
- 3-Oxooctadecanoyl-CoA + H+ + Nicotinamide adenine dinucleotide - reduced <=> (S)-3-Hydroxyoctadecanoyl-CoA + Nicotinamide adenine dinucleotide in the cytosol. 3-hydroxyacyl-CoA dehydrogenase (3-oxooctadecanoyl-CoA), peroxisomal (EC 1.1.1.35), encoded by WP_091553467.1 or WP_091555776.1 or WP_091559637.1 or WP_091563732.1.
- (S)-3-Hydroxyoctadecanoyl-CoA + Nicotinamide adenine dinucleotide => 3-Oxooctadecanoyl-CoA + H+ + Nicotinamide adenine dinucleotide - reduced in the cytosol. 3-hydroxyacyl-CoA dehydrogenase (3-oxooctadecanoyl-CoA) (EC 1.1.1.35), encoded by WP_091556190.1 or WP_091559637.1.

Genes: WP_091554608.1, WP_091555786.1, WP_091556794.1, WP_091558127.1, WP_091558164.1, WP_091559317.1, WP_091563482.1, WP_091555463.1, WP_091556863.1, WP_091554529.1, WP_091554686.1, WP_091555016.1, WP_091560065.1, WP_091560068.1, WP_091561549.1, WP_091563501.1, WP_091554714.1, WP_091555007.1, WP_091555810.1, WP_091556190.1, WP_091559263.1, WP_091559864.1, WP_091560870.1, WP_091563854.1, WP_091559637.1, WP_091561937.1, WP_091553467.1, WP_091555776.1, WP_091563732.1, WP_091563844.1, WP_091563253.1